Phosphatidylethanolamine biosynthesis in Thiohalospira halophila DSM 15071

Class: Phospholipid metabolism. Proteins placed by automatic annotation (unreviewed entries).

Sub-pathway: phosphatidylethanolamine from CDP-diacylglycerol
Step 2 of 2: phosphatidylserine decarboxylase (EC 4.1.1.65). Genes: psd (SAMN05660831_02001, A0A1I1U7X7)
  a 1,2-diacyl-sn-glycero-3-phospho-L-serine + H(+) = a 1,2-diacyl-sn-glycero-3-phosphoethanolamine + CO2 [RHEA:20828]
